# Vesicle trafficking > post-Golgi trafficking > vesicle tethering > RAB-GTPase activation

Organism: Oryza brachyantha
Source: MapMan bin assignment (PLAZA 5.0)

Vesicle trafficking > post-Golgi trafficking > vesicle tethering > RAB-GTPase activation > RAB-GTPase-activating protein (RAB-GAP) (19):
- LOC102699346 (small G protein signaling modulator 1-like)
- LOC102699432 (GTPase-activating protein gyp1)
- LOC102703144 (growth hormone-regulated TBC protein 1)
- LOC102703888 (EVI5-like protein)
- LOC102713408 (rab GTPase-activating protein 22-like)
- LOC102715211 (uncharacterized LOC102715211)
- LOC102716291 (TBC1 domain family member 15)
- LOC102717268 (rab GTPase-activating protein 22)
- LOC102718673 (rab GTPase-activating protein 22-like)
- LOC102721971 (TBC1 domain family member 8B)
- LOC102722240 (TBC1 domain family member 5 homolog A)
- LOC102722304 (TBC1 domain family member 5 homolog B-like)
- OB01G49850
- OB03G23030
- OB04G17220
- OB08G29380
- OB09G13510
- OB10G23000
- OB11G20630

Identifier: 22.3.4.2
Parent bin: Vesicle trafficking > post-Golgi trafficking > vesicle tethering
Child terms with annotated genes: Vesicle trafficking > post-Golgi trafficking > vesicle tethering > RAB-GTPase activation > RAB-GTPase-activating protein (RAB-GAP) (19)
